Glycine, serine and threonine metabolism in Nitrospiraceae bacterium
Subsystem of Nitrospiraceae bacterium isolate NOB02 (Dengtongchu/Genome-metabolic-model), a genome-scale metabolic model of Nitrospiraceae bacterium. It holds 4 reactions and 9 genes.
The model file names no subsystems; reactions are grouped by the subsystem or pathway that their identifiers have in BiGG, VMH, KEGG or MetaCyc, so a group may be only a fragment of its pathway.

- Glycine + H+ + Succinyl-CoA <-> 5-Amino-4-oxopentanoate + CO2 + CoA in the cytosol. ALAS, no gene assigned.
- Betaine aldehyde + H2O + NAD+ -> Glycine betaine + 2 H+ + NADH in the cytosol. Betaine-aldehyde dehydrogenase (EC 1.2.1.8), encoded by MEX5283520_1. Rhea 15305, 15306; KEGG R02565; MetaNetX MNXR96237.
- Glycine + H+ + Lipoylprotein S2X -> S Aminomethyldihydrolipoylprotein CH6NS2X + CO2 in the cytosol. Glycine-cleavage complex (EC 1.4.4.2), encoded by MEX5282938_1 or MEX5282939_1 or MEX5283102_1. KEGG R03425; MetaNetX MNXR100067.
- 2-Oxobutanoate + CoA + NAD+ -> CO2 + NADH + Propanoyl-CoA in the cytosol. 2-Oxobutanoate dehydrogenase, cytosolic, encoded by (MEX5280763_1 and MEX5283777_1 and MEX5283778_1 and MEX5283779_1) or (MEX5283777_1 and MEX5283778_1 and MEX5283779_1 and MEX5283780_1). Rhea 33223, 33224; MetaNetX MNXR102133.

Genes: MEX5283520_1, MEX5282938_1, MEX5282939_1, MEX5283102_1, MEX5280763_1, MEX5283777_1, MEX5283778_1, MEX5283779_1, MEX5283780_1